EMBL GEMs Microlunatus soli DSM 21800: Transport, Outer Membrane Porin
Organism: Microlunatus soli DSM 21800
40 reactions and 1 gene.
The model file names no subsystems; reactions are grouped by the subsystem or pathway that their identifiers have in BiGG, VMH, KEGG or MetaCyc, so a group may be only a fragment of its pathway.

1. 3 hydroxyphenylacetic acid transport via diffusion extracellular to periplasm (3hoxpactex)
   3 Hydroxyphenylacetic acid [extracellular space] ⇌ 3 Hydroxyphenylacetic acid [periplasm]
   Genes: WP_091527126.1

2. O-Acetyl-L-serine transport via diffusion (extracellular to periplasm) (ACSERtex)
   O-Acetyl-L-serine [extracellular space] ⇌ O-Acetyl-L-serine [periplasm]

3. Alpha-ketoglutarate transport via diffusion (extracellular to periplasm) (AKGtex)
   2-Oxoglutarate [extracellular space] ⇌ 2-Oxoglutarate [periplasm]

4. GlcNAc-anhMurNAc transport via diffusion (extracellular to periplasm) (ANHGMtex)
   N-Acetyl-D-glucosamine(anhydrous)N-Acetylmuramic acid [extracellular space] ⇌ N-Acetyl-D-glucosamine(anhydrous)N-Acetylmuramic acid [periplasm]

5. Arsenite transport via diffusion (extracellular to periplasm) (ASO3tex)
   Arsenite [extracellular space] ⇌ Arsenite [periplasm]

6. L-aspartate transport via diffusion (extracellular to periplasm) (ASPtex)
   L-Aspartate [extracellular space] ⇌ L-Aspartate [periplasm]

7. Butanesulfonate transport via diffusion (extracellular to periplasm) (BUTSO3tex)
   Butanesulfonate [extracellular space] ⇌ Butanesulfonate [periplasm]

8. Choline transport via diffusion (extracellular to periplasm) (CHLtex)
   Choline [extracellular space] ⇌ Choline [periplasm]

9. L-carnitine transport via diffusion (extracellular to periplasm) (CRNtex)
   L-Carnitine [extracellular space] ⇌ L-Carnitine [periplasm]

10. D-Alanine transport via diffusion (extracellular to periplasm) (DALAtex)
   D-Alanine [extracellular space] ⇌ D-Alanine [periplasm]

11. D-arabinose transport via diffusion (extracellular to periplasm) (DARBtex)
   D Arabinose [extracellular space] ⇌ D Arabinose [periplasm]
   Genes: WP_091527126.1

12. Decanoate transport via diffusion (extracellular to periplasm) (DCAtex)
   Decanoate (n-C10:0) [extracellular space] ⇌ Decanoate (n-C10:0) [periplasm]

13. Ethanesulfonate transport via diffusion (extracellular to periplasm) (ETHSO3tex)
   Ethanesulfonate [extracellular space] ⇌ Ethanesulfonate [periplasm]

14. Iron (II) transport via diffusion (extracellular to periplasm) (FE2tex)
   Fe2+ [extracellular space] ⇌ Fe2+ [periplasm]

15. Fumarate transport via diffusion (extracellular to periplasm) (FUMtex)
   Fumarate [extracellular space] ⇌ Fumarate [periplasm]

16. Glycero-3-phosphoethanolamine transport via diffusion (extracellular to periplasm) (G3PEtex)
   Sn-Glycero-3-phosphoethanolamine [extracellular space] ⇌ Sn-Glycero-3-phosphoethanolamine [periplasm]

17. Glycerophoglycerol transport via diffusion (extracellular to periplasm) (G3PGtex)
   Glycerophosphoglycerol [extracellular space] ⇌ Glycerophosphoglycerol [periplasm]

18. L-galactonate transport via diffusion (extracellular to periplasm) (GALCTNLtex)
   L-Galactonate [extracellular space] ⇌ L-Galactonate [periplasm]

19. Glycine betaine transport via diffusion (extracellular to periplasm) (GLYBtex)
   Glycine betaine [extracellular space] ⇌ Glycine betaine [periplasm]

20. H2O transport via diffusion (extracellular to periplasm) (H2Otex)
   H2O [extracellular space] ⇌ H2O [periplasm]
   Genes: none (spontaneous)

21. 3-hydroxycinnamic acid transport via diffusion (extracellular to periplasm) (HCINNMtex)
   3-hydroxycinnamic acid [extracellular space] ⇌ 3-hydroxycinnamic acid [periplasm]

22. Inositol transport via diffusion (extracellular to periplasm) (INSTtex)
   Myo-Inositol [extracellular space] ⇌ Myo-Inositol [periplasm]

23. Isethionate transport via diffusion (extracellular to periplasm) (ISETACtex)
   Isethionic acid [extracellular space] ⇌ Isethionic acid [periplasm]

24. Melibiose transport via diffusion (extracellular to periplasm) (MELIBtex)
   Melibiose [extracellular space] ⇌ Melibiose [periplasm]

25. Magnesium (Mg+2) transport via diffusion (extracellular to periplasm) (MG2tex)
   Magnesium [extracellular space] ⇌ Magnesium [periplasm]

26. Methanesulfonate transport via diffusion (extracellular to periplasm) (MSO3tex)
   Methanesulfonate [extracellular space] ⇌ Methanesulfonate [periplasm]

27. Ammonia transport via diffusion (extracellular to periplasm) (NH4tex)
   Ammonium [extracellular space] ⇌ Ammonium [periplasm]
   Genes: none (spontaneous)

28. Nickel transport via diffusion (extracellular to periplasm) (NI2tex)
   Nickel [extracellular space] ⇌ Nickel [periplasm]

29. Oxaloacetate transport via diffusion extracellular to periplasm (OAAtex), EC 5.3.2.2
   Oxaloacetate [extracellular space] ⇌ Oxaloacetate [periplasm]

30. Octanoate transport via diffusion (extracellular to periplasm) (OCTAtex)
   Octanoate (n-C8:0) [extracellular space] ⇌ Octanoate (n-C8:0) [periplasm]

31. Orotate transport via diffusion (extracellular to periplasm) (OROTtex)
   Orotate [extracellular space] ⇌ Orotate [periplasm]

32. L-Prolinylglycine transport via diffusion (extracellular to periplasm) (PROGLYtex)
   L-Prolinylglycine [extracellular space] ⇌ L-Prolinylglycine [periplasm]

33. Putrescine transport via diffusion (extracellular to periplasm) (PTRCtex)
   Putrescine [extracellular space] ⇌ Putrescine [periplasm]

34. Raffinose transport transport via diffusion extracellular to periplasm (RAFFtex)
   Raffinose [extracellular space] ⇌ Raffinose [periplasm]
   Genes: WP_091527126.1

35. Ribose transport via diffusion (extracellular to periplasm) (RIBtex)
   D-Ribose [extracellular space] ⇌ D-Ribose [periplasm]

36. Shikimate transport via diffusion (extracellular to periplasm) (SKMtex)
   Shikimate [extracellular space] ⇌ Shikimate [periplasm]

37. Sulfoaceate transport via diffusion (extracellular to periplasm) (SULFACtex)
   Sulfoacetate [extracellular space] ⇌ Sulfoacetate [periplasm]

38. Taurine transport via diffusion (extracellular to periplasm) (TAURtex)
   Taurine [extracellular space] ⇌ Taurine [periplasm]

39. L-threonine transport via diffusion (extracellular to periplasm) (THRtex)
   L-Threonine [extracellular space] ⇌ L-Threonine [periplasm]

40. Uracil transport via diffusion (extracellular to periplasm) (URAtex)
   Uracil [extracellular space] ⇌ Uracil [periplasm]